Bostr.7867s1047 targets
Boechera stricta, PlantRegMap

Method: promoter motif matches that lie in conserved elements or pass the FunTFBS conservation filter

Targets with a functional binding site (FunTFBS) (9):
Bostr.14419s0032, Bostr.15697s0250, Bostr.15697s0251, Bostr.20129s0118, Bostr.3148s0176, Bostr.3288s0175, Bostr.7128s0005, Bostr.7867s0236, Bostr.7867s1186

Targets with a motif in a conserved element (135):
Bostr.5325s0073, Bostr.12659s0334, Bostr.19424s1139, Bostr.26833s0338, Bostr.23794s0739, Bostr.2570s0320, Bostr.3877s0010, Bostr.26675s0427, Bostr.23997s0009, Bostr.13129s0230, Bostr.3148s0062, Bostr.29827s0034, Bostr.13158s0003, Bostr.26675s0431, Bostr.18351s0153, Bostr.10089s0029, Bostr.23794s0071, Bostr.15774s0065, Bostr.2618s0041, Bostr.15697s0363, Bostr.27895s0095, Bostr.10273s0084, Bostr.16335s0081, Bostr.25219s0173, Bostr.7128s0612,
Bostr.13175s0051, Bostr.6864s0230, Bostr.25463s0262, Bostr.7128s0639, Bostr.19424s0912, Bostr.7867s1635, Bostr.25993s0514, Bostr.23794s0145, Bostr.18351s0162, Bostr.19427s0023, Bostr.15697s0035, Bostr.26675s0416, Bostr.26833s0058, Bostr.7867s0580, Bostr.23997s0008, Bostr.22685s0005, Bostr.2128s0145, Bostr.10273s0345, Bostr.23794s0372, Bostr.15860s0001, Bostr.1040s0036, Bostr.24513s0186, Bostr.5022s0146, Bostr.3640s0110, Bostr.26833s0796,
Bostr.26833s0714, Bostr.13553s0008, Bostr.26833s0059, Bostr.28625s0108, Bostr.0556s0731, Bostr.1460s0141, Bostr.7867s0083, Bostr.26527s0180, Bostr.15774s0228, Bostr.13129s0431, Bostr.30275s0240, Bostr.2021s0010, Bostr.26833s0119, Bostr.2902s0220, Bostr.20505s0040, Bostr.26527s0003, Bostr.10689s0133, Bostr.2570s0321, Bostr.0124s0174, Bostr.15774s0066, Bostr.19424s0120, Bostr.10089s0025, Bostr.10273s0455, Bostr.13175s0037, Bostr.2902s0138,
Bostr.2199s0018, Bostr.28625s0063, Bostr.7128s0611, Bostr.20055s0061, Bostr.25993s0509, Bostr.27991s0153, Bostr.13129s0055, Bostr.16335s0062, Bostr.15774s0095, Bostr.13175s0027, Bostr.6251s0166, Bostr.14547s0004, Bostr.30275s0186, Bostr.26326s0094, Bostr.2021s0009, Bostr.15697s0165, Bostr.10273s0047, Bostr.26527s0004, Bostr.6192s0002, Bostr.0568s0517, Bostr.23794s0146, Bostr.13208s0003, Bostr.7867s0290, Bostr.20129s0483, Bostr.23794s0226,
Bostr.2570s0206, Bostr.13553s0003, Bostr.2570s0167, Bostr.3359s0155, Bostr.1460s0196, Bostr.28625s0107, Bostr.10273s0092, Bostr.30275s0174, Bostr.25993s0357, Bostr.7200s0024, Bostr.1460s0172, Bostr.2618s0047, Bostr.22252s0348, Bostr.29827s0087, Bostr.22252s0265, Bostr.6251s0038, Bostr.23794s0058, Bostr.23794s0562, Bostr.0556s0067, Bostr.2902s0214, Bostr.26833s0401, Bostr.0556s0792, Bostr.29246s0019, Bostr.15697s0164, Bostr.13129s0212,
Bostr.7867s1585, Bostr.25993s0438, Bostr.26833s0043, Bostr.26675s0415, Bostr.10040s0289, Bostr.2570s0184, Bostr.0568s0370, Bostr.26527s0181, Bostr.26959s0186, Bostr.7867s0084
